EMBL GEMs Actinomyces ruminicola KPR 7B: Murein Biosynthesis
Organism: Actinomyces ruminicola KPR 7B
5 reactions and 5 genes.
The model file names no subsystems; reactions are grouped by the subsystem or pathway that their identifiers have in BiGG, VMH, KEGG or MetaCyc, so a group may be only a fragment of its pathway.

- 2 Undecaprenyl-diphospho-N-acetylmuramoyl-(N-acetylglucosamine)-L-ala-D-glu-meso-2,6-diaminopimeloyl-D-ala-D-ala [cytosol] → 2 H+ [cytosol] + 2 Undecaprenyl diphosphate [cytosol] + Two linked disacharide pentapeptide murein units (uncrosslinked, middle of chain) [periplasm]. Murein polymerizing transglycosylase, encoded by WP_092607304.1 or WP_092608285.1 or WP_092612858.1.
- Two linked disacharide pentapeptide murein units (uncrosslinked, middle of chain) → D-Alanine + Two disacharide linked murein units, pentapeptide crosslinked tetrapeptide (A2pm->D-ala) (middle of chain) in the periplasm. Murein crosslinking transpeptidase 1A:(A2pm->D-ala) (periplasm), encoded by WP_092607304.1 or WP_092612280.1.
- H2O + Two linked disacharide pentapeptide murein units (uncrosslinked, middle of chain) → D-Alanine + Two linked disacharide pentapeptide and tetrapeptide murein units (uncrosslinked, middle of chain) in the periplasm. Murein D,D-carboxypeptidase (murein5p5p) (periplasm) (EC 3.4.16.4), encoded by WP_092606654.1.
- H2O + Two linked disacharide pentapeptide and tetrapeptide murein units (uncrosslinked, middle of chain) → D-Alanine + Two linked disacharide tetrapeptide murein units (uncrosslinked, middle of chain) in the periplasm. Murein D,D-carboxypeptidase (murein5p4p) (periplasm) (EC 3.4.16.4), encoded by WP_092606654.1.
- H2O + Two linked disacharide tetrapeptide murein units (uncrosslinked, middle of chain) → D-Alanine + Two linked disacharide tetrapeptide and tripeptide murein units (uncrosslinked, middle of chain) in the periplasm. Murein L,D-carboxypeptidase (murein4p4p) (periplasm) (EC 3.4.17.13), no gene assigned.

Genes: WP_092607304.1, WP_092612280.1, WP_092606654.1, WP_092608285.1, WP_092612858.1